CRISPR-Cas system in Sulfuritortus calidifontis J1A

Genome GCF_003967275.1 (Betaproteobacteria); 2 of 46 orthologous groups present.

- Cas1, CRISPR-Cas system-associated integrase Cas1 (COG1518): EL388_RS08025 (WP_126462102.1, 309 aa)
- Cas9, CRISPR-Cas system type-II protein Cas9 (COG3513): EL388_RS08020 (WP_232019225.1, 1017 aa)
Not found in this genome: Cas3 (COG1203), Csm5 (COG1332), Cmr4 (COG1336), Csm3 (COG1337), Cas2 (COG1343), Cas10 (COG1353), Cmr1 (COG1367), Csm2 (COG1421), Cas4 (COG1468), Csx1 (COG1517), Csm4 (COG1567), Cas6 (COG1583), Cmr6 (COG1604), Cas5 (COG1688), Cmr3 (COG1769), Cas7 (COG1857), Cas3 (COG2254), Cmr5 (COG3337), Csa3 (COG3415), Cas7 (COG3649), Csm6 (COG4006), Cas4 (COG4343), Cas6a (COG5551), Cas10d (COG5930), Cas12a (COG5931), Cas3f (COG5932), Cas5f (COG5933), Cas6e (COG5934), Cas6f (COG5935), Cas7f (COG5936), Cas8a4 (COG5937), Cas8b1 (COG5938), Cas8b2 (COG5939), Cas8b3 (COG5940), Cas8c (COG5941), Cas8e (COG5942), Cas8f (COG5943), Cas8g1 (COG5944), Csb1gr7 (COG5945), Csb5gr5 (COG5946), Csc1gr5 (COG5947), Csc2gr7 (COG5948), Cse2gr11 (COG5949), Csx10gr5 (COG5950)
